Lipoprotein biosynthesis (signal peptide cleavage) in Sporosarcina newyorkensis

Class: Protein modification. Proteins placed by automatic annotation (unreviewed entries).

Other members. Genes: lspA (SAMN04244570_2467, A0A1T4YEX8)
